A KEGG organism pathway
Organism: Streptomonospora nanhaiensis (Prokaryotes > Bacteria > Actinomycetota > Streptomonospora)
Projected from a reference pathway through KEGG orthologs, so not all of it need apply to this organism.

Reaction sequence 1:
Step 1: 5-Phospho-alpha-D-ribose 1-diphosphate <=> 1-(5-Phospho-D-ribosyl)-ATP. 1-(5-Phospho-D-ribosyl)-ATP + Diphosphate <=> ATP + 5-Phospho-alpha-D-ribose 1-diphosphate (R01071, EC 2.4.2.17). Catalysed by ATP phosphoribosyltransferase: hisG (OUQ99_01250).
Step 2: 1-(5-Phospho-D-ribosyl)-ATP => Phosphoribosyl-AMP. 1-(5-Phospho-D-ribosyl)-ATP + H2O <=> Phosphoribosyl-AMP + Diphosphate (R04035, EC 3.6.1.31). Catalysed by phosphoribosyl-ATP pyrophosphohydrolase: OUQ99_01245.
Step 3: Phosphoribosyl-AMP => 5-(5-Phospho-D-ribosylaminoformimino)-1-(5-phosphoribosyl)-imidazole-4-carboxamide. Phosphoribosyl-AMP + H2O <=> 5-(5-Phospho-D-ribosylaminoformimino)-1-(5-phosphoribosyl)-imidazole-4-carboxamide (R04037, EC 3.5.4.19). Catalysed by phosphoribosyl-AMP cyclohydrolase: hisI (OUQ99_22450).
Step 4: 5-(5-Phospho-D-ribosylaminoformimino)-1-(5-phosphoribosyl)-imidazole-4-carboxamide <=> N-(5'-Phospho-D-1'-ribulosylformimino)-5-amino-1-(5''-phospho-D-ribosyl)-4-imidazolecarboxamide (R04640, EC 5.3.1.16). Catalysed by phosphoribosyl isomerase A: priA (OUQ99_22480).
Step 5: N-(5'-Phospho-D-1'-ribulosylformimino)-5-amino-1-(5''-phospho-D-ribosyl)-4-imidazolecarboxamide => D-erythro-1-(Imidazol-4-yl)glycerol 3-phosphate. N-(5'-Phospho-D-1'-ribulosylformimino)-5-amino-1-(5''-phospho-D-ribosyl)-4-imidazolecarboxamide + L-Glutamine <=> D-erythro-1-(Imidazol-4-yl)glycerol 3-phosphate + 1-(5'-Phosphoribosyl)-5-amino-4-imidazolecarboxamide + L-Glutamate (R04558, EC 4.3.2.10). Catalysed by imidazole glycerol-phosphate synthase subunit HisF: hisF (OUQ99_22475); imidazole glycerol-phosphate synthase subunit HisH: hisH (OUQ99_22485).
Step 6: D-erythro-1-(Imidazol-4-yl)glycerol 3-phosphate => 3-(Imidazol-4-yl)-2-oxopropyl phosphate. D-erythro-1-(Imidazol-4-yl)glycerol 3-phosphate <=> 3-(Imidazol-4-yl)-2-oxopropyl phosphate + H2O (R03457, EC 4.2.1.19). Catalysed by imidazoleglycerol-phosphate dehydratase: hisB (OUQ99_22495).
Step 7: 3-(Imidazol-4-yl)-2-oxopropyl phosphate <=> L-Histidinol phosphate. L-Histidinol phosphate + 2-Oxoglutarate <=> 3-(Imidazol-4-yl)-2-oxopropyl phosphate + L-Glutamate (R03243, EC 2.6.1.9). Catalysed by histidinol-phosphate aminotransferase: OUQ99_22500, hisC (OUQ99_30330).
Step 8: L-Histidinol phosphate => L-Histidinol. L-Histidinol phosphate + H2O <=> L-Histidinol + Orthophosphate (R03013, EC 3.1.3.15). Catalysed by histidinol-phosphatase: hisN (OUQ99_05130).
Step 9: L-Histidinol => L-Histidinal. L-Histidinol + NAD+ <=> L-Histidinal + NADH + H+ (R03012, EC 1.1.1.23). Catalysed by histidinol dehydrogenase: hisD (OUQ99_22505).
Step 10: L-Histidinal => L-Histidine. L-Histidinal + H2O + NAD+ <=> L-Histidine + NADH + H+ (R01163, EC 1.1.1.23). Catalysed by histidinol dehydrogenase: hisD.

Reaction sequence 2 (genes listed for only part of it):
Step 1: L-Histidine => Urocanate. L-Histidine <=> Urocanate + Ammonia (R01168, EC 4.3.1.3). Catalysed by histidine ammonia-lyase: hutH (OUQ99_09165), OUQ99_30590.
Step 2: Urocanate => 4-Imidazolone-5-propanoate. 4-Imidazolone-5-propanoate <=> Urocanate + H2O (R02914, EC 4.2.1.49). Catalysed by urocanate hydratase: OUQ99_09170.
Step 3: 4-Imidazolone-5-propanoate => N-Formimino-L-glutamate. 4-Imidazolone-5-propanoate + H2O <=> N-Formimino-L-glutamate (R02288, EC 3.5.2.7). Catalysed by imidazolonepropionase: hutI (OUQ99_09185), OUQ99_23755.
Step 4: N-Formimino-L-glutamate => N-Formyl-L-glutamate. Reaction R02286. No gene is listed for this step.
Step 5: N-Formyl-L-glutamate => L-Glutamate. Reaction R00525. No gene is listed for this step.
  Alternative to steps 4-5: N-Formimino-L-glutamate => L-Glutamate. N-Formimino-L-glutamate + H2O <=> L-Glutamate + Formamide (R02285, EC 3.5.3.8). Catalysed by formiminoglutamase: hutG (OUQ99_18480).

Reaction sequence 3 (genes listed for only part of it):
Step 1: L-Glutamate + L-Cysteine => gamma-L-Glutamyl-L-cysteine. ATP + L-Glutamate + L-Cysteine <=> ADP + Orthophosphate + gamma-L-Glutamyl-L-cysteine (R00894, EC 6.3.2.2). Catalysed by glutamate---cysteine ligase: egtA (OUQ99_23990).
Step 2: New starting compound: L-Histidine => Hercynine. L-Histidine + 3 S-Adenosyl-L-methionine + H+ <=> Hercynine + 3 S-Adenosyl-L-homocysteine (R01169, EC 2.1.1.44). Catalysed by L-histidine Nalpha-methyltransferase: egtD (OUQ99_23975).
Step 3: gamma-L-Glutamyl-L-cysteine + Hercynine => gamma-L-Glutamyl-S-(hercyn-2-yl)-L-cysteine S-oxide. Hercynine + gamma-L-Glutamyl-L-cysteine + Oxygen <=> gamma-L-Glutamyl-S-(hercyn-2-yl)-L-cysteine S-oxide + H2O (R11013, EC 1.14.99.50). Catalysed by gamma-glutamyl hercynylcysteine S-oxide synthase: egtB (OUQ99_23985).
Step 4: gamma-L-Glutamyl-S-(hercyn-2-yl)-L-cysteine S-oxide => S-(Hercyn-2-yl)-L-cysteine S-oxide. gamma-L-Glutamyl-S-(hercyn-2-yl)-L-cysteine S-oxide + H2O <=> S-(Hercyn-2-yl)-L-cysteine S-oxide + L-Glutamate (R11021, EC 3.5.1.118). Catalysed by gamma-glutamyl hercynylcysteine S-oxide hydrolase: egtC (OUQ99_23980).
Step 5: S-(Hercyn-2-yl)-L-cysteine S-oxide => Ergothioneine. Reaction R11023. No gene is listed for this step.

Further reactions:
  Imidazole-4-acetaldehyde => Imidazole-4-acetate. Imidazole-4-acetaldehyde + NAD+ + H2O <=> Imidazole-4-acetate + NADH + H+ (R04065, EC 1.2.1.3). Catalysed by aldehyde dehydrogenase (NAD+): OUQ99_06785, OUQ99_08025, OUQ99_15795.

This pathway is Histidine metabolism - Streptomonospora nanhaiensis.
KEGG pathway snah00340
Class: Metabolism > Amino acid metabolism

Modules complete in this genome:
  Histidine biosynthesis, PRPP => histidine (M00026)
  Histidine degradation, histidine => N-formiminoglutamate => glutamate (M00045)
